# Solute transport > carrier-mediated transport > choline transporter (CHER/CTL1)

Organism: Chlamydomonas reinhardtii
Source: MapMan bin assignment (PLAZA 5.0)

Genes assigned to this bin (1):
- CHLRE_01g021500v5 (uncharacterized protein)

Identifier: 24.2.25
Parent bin: Solute transport > carrier-mediated transport
